MapMan bin: Phytohormone action > strigolactone > biosynthesis > monooxygenase (MAX1)
Species: Selaginella moellendorffii
Database: MapMan bin assignment (PLAZA 5.0)
Identifier: 11.9.1.4
Parent bin: Phytohormone action > strigolactone > biosynthesis

Genes assigned to this bin (1):
- SMO137G0369
